Serine biosynthesis in Tsuneonella mangrovi C9-11

Genome GCF_002269345.1 (Alphaproteobacteria); 4 of 4 orthologous groups present.

- SerA, Phosphoglycerate dehydrogenase (COG0111; EC 1.1.1.95): CJO11_RS03905 (WP_095011541.1, 527 aa), CJO11_RS04480 (WP_095011636.1, 312 aa)
- SerC, Phosphoserine aminotransferase (COG1932; EC 2.6.1.52): CJO11_RS03910 (WP_095011542.1, 377 aa)
- SerB, Phosphoserine phosphatase (COG0560; EC 3.1.3.3): CJO11_RS00750 (WP_095010991.1, 297 aa)
- GlyA, Glycine/serine hydroxymethyltransferase (COG0112; EC 2.1.2.1): CJO11_RS00860 (WP_095011011.1, 439 aa)
